MapMan bin: Solute transport > carrier-mediated transport > anion channel / anion:proton antiporter (CLC)
Species: Oryza sativa ssp. japonica
Database: MapMan bin assignment (PLAZA 5.0)
Identifier: 24.2.15
Parent bin: Solute transport > carrier-mediated transport

Genes assigned to this bin (6):
LOC4330553, LOC4333804, LOC4345218, LOC4345939, LOC9267257, LOC9267520
